Organism: Nicotiana attenuata

Inferred computationally, by protein orthology, from the curated rice pathway; names of forms and residue numbers follow that pathway's proteins.

Steps in order:

Step 1: ent-copalyl diphosphate synthase
Inputs: geranylgeranyl diphosphate
Outputs: ent-copalyl diphosphate
Compartment: plastid stroma
Enzyme or catalyst: Homologues of ent-kaurene synthase [chloroplast], ent-copalyl diphosphate synthase activity (EC 5.5.1.13)
Where:
  geranylgeranyl diphosphate = 2-trans,6-trans,10-trans-geranylgeranyl diphosphate
  ent-copalyl diphosphate = 5beta,9alpha,10alpha-labda-8(20),13-dien-15-yl diphosphate
  Homologues of ent-kaurene synthase = any of KSA_1, LOC109206107, LOC109211878
Leads to: step 2

Step 2: Ent-kaurene synthase
Inputs: ent-copalyl diphosphate [plastid stroma]
Outputs: PPi [chloroplast] + ent-kaur-16-ene [plastid stroma]
Enzyme or catalyst: KSB [chloroplast], ent-kaurene synthase activity (EC 4.2.3.19)
Where:
  ent-kaur-16-ene = ent-kaurene

Genes (4): KSA_1, KSB, LOC109206107, LOC109211878

Name of the pathway: Ent-kaurene biosynthesis
Plant Reactome R-NAT-1119348; GO: ent-kaurene biosynthetic process (GO:0033332)

Part of: Secondary metabolism